Organism: Rattus norvegicus (translated from human by orthology)
Evidence: text mining, prediction, high-throughput screens or automatic expansion of pathway diagrams; not curated as such by hand

Text-mined or predicted regulation:
Hnf4a induces transcription of [this gene product] [ExTRI, PAZAR, DoRothEA confidence D; PMID 17671748]
Sp1 (Transcription factor Sp1) induces transcription of [this gene product] [ExTRI; PMID 17671748]
Transcription factors without a cited paper, each regulates transcription of [this gene product]: A0A0G2K331, A0A0G2K7Q3, Hinfp, Irf9, Maz, Tp53, Tp63, Znf750 [ReMap, DoRothEA confidence D]; A0A8I5ZMQ8, E2f4, Egr1, Ets1, Fos, Foxa1, Gata3, Prdm14, Tfap2c [PAZAR, DoRothEA confidence D]; A0A8I6AMA1 [ARACNe-GTEx, ReMap, DoRothEA confidence C]; Zfp263 [PAZAR, ReMap, DoRothEA confidence B]

Target: Ptk7
Identifier: A0A8I6ALM9